A KEGG organism pathway
Organism: Acanthisitta chloris (rifleman) (Eukaryotes > Animals > Birds > Passeriformes)
Derived from the reference map by orthology, which does not show that the pathway is active here.

## Genes
- 103797110: LOW QUALITY PROTEIN: sialidase-2-like [K12357; EC 3.2.1.18]
- NEU4 (103800352): sialidase-4 [K12357; EC 3.2.1.18]
- GLB1 (103809227): beta-galactosidase [K12309; EC 3.2.1.23]
- HEXB (103802908): beta-hexosaminidase subunit beta [K12373; EC 3.2.1.52]
- HEXA (103806758): beta-hexosaminidase subunit alpha [K12373; EC 3.2.1.52]
- 103802239: hexosaminidase D-like [K14459; EC 3.2.1.52]
- HEXD (103809786): hexosaminidase [K14459; EC 3.2.1.52]
- MAN2C1 (103805103): alpha-mannosidase 2C1 [K01191; EC 3.2.1.24]
- 103801909: LOW QUALITY PROTEIN: epididymis-specific alpha-mannosidase-like [K12312; EC 3.2.1.24]
- MANBA (103808580): beta-mannosidase [K01192; EC 3.2.1.25]
- ENGASE (103802858): LOW QUALITY PROTEIN: cytosolic endo-beta-N-acetylglucosaminidase [K01227; EC 3.2.1.96]
- FUCA1 (103805482): tissue alpha-L-fucosidase [K01206; EC 3.2.1.51]
- FUCA2 (103810946): plasma alpha-L-fucosidase [K01206; EC 3.2.1.51]
- AGA (103807504): N(4)-(beta-N-acetylglucosaminyl)-L-asparaginase [K01444; EC 3.5.1.26]
- 103802116: LOW QUALITY PROTEIN: glucosylceramidase-like [K01201; EC 3.2.1.45]
- 103808920: glucosylceramidase-like [K01201; EC 3.2.1.45]
- GBA2 (103800758): LOW QUALITY PROTEIN: non-lysosomal glucosylceramidase [K17108; EC 3.2.1.45]

Name of this pathway: Other glycan degradation - Acanthisitta chloris (rifleman)
KEGG pathway achl00511
Class: Metabolism > Glycan biosynthesis and metabolism
